Organism: Quercus lobata
Source: MapMan bin assignment (PLAZA 5.0)

Component (1):
QL12p025844

Component (3):
LOC115976550, QL03p056432, LOC115979502

Component (1):
LOC115960497

Component (2):
- LOC115987849 (proteasome subunit beta type-5)
- QL05p055614

Component (1):
- PBF1 (N-terminal nucleophile aminohydrolases (Ntn hydrolases) superfamily protein)

Component (4):
QL01p023309, QL07p045225, QL10p007555, QL10p046424

MapMan bin: Protein homeostasis > ubiquitin-proteasome system > 26S proteasome > 20S core particle > beta-type components
Identifier: 19.2.5.1.2
Parent bin: Protein homeostasis > ubiquitin-proteasome system > 26S proteasome > 20S core particle
Child terms with annotated genes: Protein homeostasis > ubiquitin-proteasome system > 26S proteasome > 20S core particle > beta-type components > component beta type-1 (1); Protein homeostasis > ubiquitin-proteasome system > 26S proteasome > 20S core particle > beta-type components > component beta type-2 (3); Protein homeostasis > ubiquitin-proteasome system > 26S proteasome > 20S core particle > beta-type components > component beta type-3 (1); Protein homeostasis > ubiquitin-proteasome system > 26S proteasome > 20S core particle > beta-type components > component beta type-5 (2); Protein homeostasis > ubiquitin-proteasome system > 26S proteasome > 20S core particle > beta-type components > component beta type-6 (1); Protein homeostasis > ubiquitin-proteasome system > 26S proteasome > 20S core particle > beta-type components > component beta type-7 (4)
